A KEGG organism pathway
Organism: Rhodophyticola porphyridii (Prokaryotes > Bacteria > Alphaproteobacteria > Rhodophyticola)
Genes are placed on KEGG's reference pathway by orthology. The organism may not use every step.
Only part of this genome's gene assignments is listed here.

[Reaction sequence 1 (genes listed for only part of it)]
(1) D-Glucose 1-phosphate => dTDP-glucose. Reaction R02328.
(2) dTDP-glucose => dTDP-4-oxo-6-deoxy-D-glucose. dTDP-glucose <=> dTDP-4-oxo-6-deoxy-D-glucose + H2O (R06513, EC 4.2.1.46). Catalysed by dTDP-glucose 4,6-dehydratase: rfbB (ABWH90_17580).
(3) dTDP-4-oxo-6-deoxy-D-glucose => dTDP-4-dehydro-beta-L-rhamnose. Reaction R06514.
(4) dTDP-4-dehydro-beta-L-rhamnose => dTDP-L-rhamnose. dTDP-L-rhamnose + NADP+ <=> dTDP-4-dehydro-beta-L-rhamnose + NADPH + H+ (R02777, EC 1.1.1.133). Catalysed by dTDP-4-dehydrorhamnose reductase: rfbD (ABWH90_17575).

Name of this pathway: Polyketide sugar unit biosynthesis - Rhodophyticola porphyridii
KEGG pathway rpoh00523
Class: Metabolism > Metabolism of terpenoids and polyketides

[Modules complete in this genome]
- dTDP-L-Rha biosynthesis, Glc-1P => dTDP-L-Rha (M00793)
